Putrescine degradation in Cottoperca gobio

Class: Amine and polyamine degradation. Proteins placed by automatic annotation (unreviewed entries).

Sub-pathway: N-acetylputrescine from putrescine
Step 1 of 1: diamine N-acetyltransferase (EC 2.3.1.57). Genes: LOC115004701 (A0A6J2PAA4), LOC115018926 (A0A6J2QZU7)
  an alkane-alpha,omega-diamine + acetyl-CoA = an N-acetylalkane-alpha,omega-diamine + CoA + H(+) [RHEA:11116]
  spermidine + acetyl-CoA = N(1)-acetylspermidine + CoA + H(+) [RHEA:28150]
  spermine + acetyl-CoA = N(1)-acetylspermine + CoA + H(+) [RHEA:33099]
